Organism: Spirodela polyrhiza
Source: MapMan bin assignment (MapMan store resource 545)

Genes assigned to this bin (1):
- spipo18g0038400

MapMan bin: Amino acid metabolism > aspartate group amino acid biosynthesis > aspartate-derived amino acids > methionine > salvage pathway > methylthioribose kinase (MTK)
Identifier: 4.2.2.6.4.2
Parent bin: Amino acid metabolism > aspartate group amino acid biosynthesis > aspartate-derived amino acids > methionine > salvage pathway
